Organism: Solanum lycopersicum
Source: MapMan bin assignment (PLAZA 5.0)

Genes assigned to this bin (1):
- LOC101265536 (CDK-activating kinase assembly factor-related)

MapMan bin: DNA damage response > nucleotide excision repair (NER) > multi-functional TFIIh complex > CAK kinase module > scaffolding subunit TFB3
Identifier: 14.6.3.1.1
Parent bin: DNA damage response > nucleotide excision repair (NER) > multi-functional TFIIh complex > CAK kinase module
